Organism: Calamus simplicifolius
Source: MapMan bin assignment (PLAZA 5.0)

Formylmethionine deformylase (3):
CALSI_Maker00029113, CALSI_Maker00032789, CALSI_Maker00037405

MapMan bin: Protein biosynthesis > organelle machinery > peptide deformylation
Identifier: 17.7.6
Parent bin: Protein biosynthesis > organelle machinery
Child terms with annotated genes: Protein biosynthesis > organelle machinery > peptide deformylation > formylmethionine deformylase (PDF) (3)
